Lanosterol biosynthesis in Neogobius melanostomus

Class: Terpene metabolism. Proteins placed by automatic annotation (unreviewed entries).

Sub-pathway: lanosterol from farnesyl diphosphate
Step 1 of 3: squalene synthase (EC 2.5.1.21). Genes: ENSNMLG00000005219.1 (A0A8C6WHH3)
  2 (2E,6E)-farnesyl diphosphate + NADPH + H(+) = squalene + 2 diphosphate + NADP(+) [RHEA:32295]
  2 (2E,6E)-farnesyl diphosphate + NADH + H(+) = squalene + 2 diphosphate + NAD(+) [RHEA:32299]
  presqualene diphosphate + NADH + H(+) = squalene + diphosphate + NAD(+) [RHEA:22228]
  2 (2E,6E)-farnesyl diphosphate = presqualene diphosphate + diphosphate [RHEA:22672]
  presqualene diphosphate + NADPH + H(+) = squalene + diphosphate + NADP(+) [RHEA:22232]
Step 1 of 3: squalene synthase (EC 2.5.1.21). Genes: ENSNMLG00000005219.1 (A0A8C6SLV0)
  2 (2E,6E)-farnesyl diphosphate + NADPH + H(+) = squalene + 2 diphosphate + NADP(+) [RHEA:32295]
  2 (2E,6E)-farnesyl diphosphate + NADH + H(+) = squalene + 2 diphosphate + NAD(+) [RHEA:32299]
  presqualene diphosphate + NADPH + H(+) = squalene + diphosphate + NADP(+) [RHEA:22232]
  presqualene diphosphate + NADH + H(+) = squalene + diphosphate + NAD(+) [RHEA:22228]
  2 (2E,6E)-farnesyl diphosphate = presqualene diphosphate + diphosphate [RHEA:22672]
Step 1 of 3: squalene synthase (EC 2.5.1.21). Genes: ENSNMLG00000005219.1 (A0A8C6SIA5)
  2 (2E,6E)-farnesyl diphosphate + NADPH + H(+) = squalene + 2 diphosphate + NADP(+) [RHEA:32295]
  2 (2E,6E)-farnesyl diphosphate + NADH + H(+) = squalene + 2 diphosphate + NAD(+) [RHEA:32299]
  2 (2E,6E)-farnesyl diphosphate = presqualene diphosphate + diphosphate [RHEA:22672]
  presqualene diphosphate + NADH + H(+) = squalene + diphosphate + NAD(+) [RHEA:22228]
  presqualene diphosphate + NADPH + H(+) = squalene + diphosphate + NADP(+) [RHEA:22232]
Step 1 of 3: squalene synthase (EC 2.5.1.21). Genes: ENSNMLG00000005219.1 (A0A8C6SKP7)
  2 (2E,6E)-farnesyl diphosphate + NADH + H(+) = squalene + 2 diphosphate + NAD(+) [RHEA:32299]
  2 (2E,6E)-farnesyl diphosphate + NADPH + H(+) = squalene + 2 diphosphate + NADP(+) [RHEA:32295]
  presqualene diphosphate + NADH + H(+) = squalene + diphosphate + NAD(+) [RHEA:22228]
  2 (2E,6E)-farnesyl diphosphate = presqualene diphosphate + diphosphate [RHEA:22672]
  presqualene diphosphate + NADPH + H(+) = squalene + diphosphate + NADP(+) [RHEA:22232]
Step 2 of 3: squalene monooxygenase (EC 1.14.14.17). Genes: ENSNMLG00000016868.1 (A0A8C6TU10)
  squalene + reduced [NADPH--hemoprotein reductase] + O2 = (S)-2,3-epoxysqualene + oxidized [NADPH--hemoprotein reductase] + H2O + H(+) [RHEA:25282]
